Organism: Hoylesella timonensis CRIS 5C-B1. Proteins placed by automatic annotation (unreviewed entries).

Sub-pathway: protoporphyrinogen-IX from coproporphyrinogen-III (AdoMet route)
Step 1 of 1: coproporphyrinogen dehydrogenase (EC 1.3.98.3). Genes: hemN (HMPREF9019_0982, D1VXP2)
  coproporphyrinogen III + 2 S-adenosyl-L-methionine = protoporphyrinogen IX + 2 5'-deoxyadenosine + 2 L-methionine + 2 CO2 [RHEA:15425]

Pathway: protoporphyrin-IX biosynthesis (porphyrin-containing compound metabolism) in Hoylesella timonensis CRIS 5C-B1.
